Thiamine biosynthesis in Oceanicoccus sagamiensis NBRC 107125

Genome GCF_002117105.1 (Gammaproteobacteria); 4 of 11 orthologous groups present.

- ThiD, Hydroxymethylpyrimidine/phosphomethylpyrimidine kinase (COG0351; EC 2.7.1.49;EC 2.7.4.7): BST96_RS09945 (WP_169713962.1, 280 aa), BST96_RS09975 (WP_085758569.1, 259 aa)
- ThiI, Adenylyl- and sulfurtransferase ThiI (COG0301; EC 2.8.1.4): BST96_RS05235 (WP_085757689.1, 483 aa)
- ThiH, 2-iminoacetate synthase ThiH (COG1060; EC 4.1.99.19): BST96_RS15175 (WP_085759517.1, 1060 aa)
- ThiL, Thiamine monophosphate kinase (COG0611; EC 2.7.4.16): BST96_RS09915 (WP_085758557.1, 341 aa)
Not found in this genome: ThiC (COG0422), ThiS (COG2104), ThiE (COG0352), ThiG (COG2022), ThiM (COG2145), ThiN (COG1564), ThiR (COG1992)
